Glycolysis / Gluconeogenesis in Xylella fastidiosa 9a5c
Subsystem of EMBL GEMs Xylella fastidiosa 9a5c, a genome-scale metabolic model of Xylella fastidiosa 9a5c. It holds 16 reactions and 21 genes.
The model file names no subsystems; reactions are grouped by the subsystem or pathway that their identifiers have in BiGG, VMH, KEGG or MetaCyc, so a group may be only a fragment of its pathway.

reaction | equation | compartment | EC | gene rule | PMID
Alcohol dehydrogenase (ethanol, NADP) | Ethanol + Nicotinamide adenine dinucleotide phosphate <=> Acetaldehyde + H+ + Nicotinamide adenine dinucleotide phosphate - reduced | cytosol | 1.1.1.1, 1.1.1.184, 1.1.1.2 | WP_010894198.1 or WP_010894835.1 | -
Enolase | D-Glycerate 2-phosphate <=> H2O + Phosphoenolpyruvate | cytosol | 4.2.1.11 | WP_023906786.1 | -
Pyruvate kinase | ADP + H+ + Phosphoenolpyruvate => ATP + Pyruvate | cytosol | 2.7.1.40 | WP_010893197.1 or WP_010893344.1 | -
Pyruvate dehydrogenase | Coenzyme A + Nicotinamide adenine dinucleotide + Pyruvate => Acetyl-CoA + CO2 + Nicotinamide adenine dinucleotide - reduced | cytosol | 2.3.1.12 | (WP_010893193.1 and WP_010893388.1 and WP_010893389.1) or (WP_010893193.1 and WP_010893389.1 and WP_031337879.1) | -
Phosphoenolpyruvate synthase | ATP + H2O + Pyruvate => AMP + 2 H+ + Phosphoenolpyruvate + Phosphate | cytosol | 2.7.9.2 | WP_010893765.1 | -
Hexokinase (D-glucose:ATP) | ATP + D-Glucose => ADP + D-Glucose 6-phosphate + H+ | cytosol | 2.7.1.2 | WP_010893583.1 | -
Glucose-6-phosphate isomerase | D-Glucose 6-phosphate <=> D-Fructose 6-phosphate | cytosol | 5.3.1.9 | WP_010892773.1 | -
Phosphofructokinase | ATP + D-Fructose 6-phosphate => ADP + D-Fructose 1,6-bisphosphate + H+ | cytosol | 2.7.1.11 | WP_042462650.1 | -
Fructose-bisphosphate aldolase | D-Fructose 1,6-bisphosphate <=> Dihydroxyacetone phosphate + Glyceraldehyde 3-phosphate | cytosol | 4.1.2.13 | - | -
Triose-phosphate isomerase | Dihydroxyacetone phosphate <=> Glyceraldehyde 3-phosphate | cytosol | 5.3.1.1 | WP_010892839.1 | -
Glyceraldehyde-3-phosphate dehydrogenase | Glyceraldehyde 3-phosphate + Nicotinamide adenine dinucleotide + Phosphate <=> 3-Phospho-D-glyceroyl phosphate + H+ + Nicotinamide adenine dinucleotide - reduced | cytosol | 1.2.1.59 | WP_010892985.1 | -
Phosphoglycerate kinase | 3-Phospho-D-glycerate + ATP <=> 3-Phospho-D-glyceroyl phosphate + ADP | cytosol | 2.7.2.3 | WP_010893343.1 | -
Phosphoglycerate mutase | D-Glycerate 2-phosphate <=> 3-Phospho-D-glycerate | cytosol | 5.4.2.12 | WP_010894352.1 or WP_010894359.1 or WP_031336710.1 | -
Glycogen phosphorylase | Glycogen + Phosphate => D-Glucose 1-phosphate | cytosol | - | - | -
Glucose-1-phosphate adenylyltransferase | ATP + D-Glucose 1-phosphate + H+ => ADPglucose + Diphosphate | cytosol | 2.7.7.27 | WP_010894877.1 | -
Glycogen synthase (ADPGlc) | ADPglucose => ADP + Glycogen + H+ | cytosol | 2.4.1.21 | WP_010892648.1 | -